Gut microbiome atlas model msp_0981: Valine, leucine and isoleucine biosynthesis
Organism: unclassified Holdemanella (metagenomic species pangenome msp_0981)
5 reactions.
The model file names no subsystems; reactions are grouped by the subsystem or pathway that their identifiers have in BiGG, VMH, KEGG or MetaCyc, so a group may be only a fragment of its pathway.

1. L-Valine:pyruvate aminotransferase, EC 2.6.1.66
   Pyruvate + L-Valine <=> L-Alanine + 3-Methyl-2-oxobutanoate  (cytosol)

2. (R)-2-Methylmalate hydro-lyase, EC 4.2.1.35
   D-Citramalate <=> H2O + Citraconate  (cytosol)

3. rxn02751
   H2O + Citraconate <=> D-erythro-3-Methylmalate  (cytosol)

4. 2-Isopropylmalate hydro-lyase, EC 4.2.1.33
   2-Isopropylmalate <=> H2O + 2-Isopropylmaleate  (cytosol)

5. 3-Isopropylmalate hydro-lyase, EC 4.2.1.33
   3-Isopropylmalate <=> H2O + 2-Isopropylmaleate  (cytosol)